A KEGG organism pathway
Organism: Ciona intestinalis (yellow sea squirt) (Eukaryotes > Animals > other Chordates > Tunicates)
Genes are placed on KEGG's reference pathway by orthology. The organism may not use every step.

[Genes]
* 100182532: large subunit ribosomal protein L1 [K02863]
* 100178933: large subunit ribosomal protein L10 [K02864]
* 100181568: large subunit ribosomal protein L10Ae [K02865]
* 100175849: large subunit ribosomal protein L10e [K02866]
* 100187432: large subunit ribosomal protein L11 [K02867]
* 100177507: large subunit ribosomal protein L11e [K02868]
* 100184231: large subunit ribosomal protein L12e [K02870]
* 100187383: large subunit ribosomal protein L13 [K02871]
* 101243418: large subunit ribosomal protein L13Ae [K02872]
* 100184047: large subunit ribosomal protein L13e [K02873]
* 104265830: large subunit ribosomal protein L14 [K02874]
* 100183779: large subunit ribosomal protein L14e [K02875]
* 100175207: large subunit ribosomal protein L15 [K02876]
* 100175325: large subunit ribosomal protein L15e [K02877]
* 100182199: large subunit ribosomal protein L16 [K02878]
* 100184616: large subunit ribosomal protein L17 [K02879]
* 100184404: large subunit ribosomal protein L17e [K02880]
* 100179281: large subunit ribosomal protein L18 [K02881]
* 100182402: large subunit ribosomal protein L18Ae [K02882]
* 100179092: large subunit ribosomal protein L18e [K02883]
* 100182580: large subunit ribosomal protein L19 [K02884]
* 100178295: large subunit ribosomal protein L19e [K02885]
* 100186731: large subunit ribosomal protein L2 [K02886]
* 101243542: large subunit ribosomal protein L20 [K02887]
* 100175042: large subunit ribosomal protein L22 [K02890]
* 108949278: large subunit ribosomal protein L22e [K02891]
* 100176316: large subunit ribosomal protein L23Ae [K02893]
* 100176034: large subunit ribosomal protein L23e [K02894]
* 100179663: large subunit ribosomal protein L24 [K02895]
* 100175749: large subunit ribosomal protein L26e [K02898]
* 100176881: large subunit ribosomal protein L27Ae [K02900]
* 100186399: large subunit ribosomal protein L27e [K02901]
* 100178785: large subunit ribosomal protein L28 [K02902]
* 100178150: large subunit ribosomal protein L28e [K02903]
* 100175965: large subunit ribosomal protein L3 [K02906]
* 100175065: large subunit ribosomal protein L30 [K02907]
* 100183305: large subunit ribosomal protein L30e [K02908]
* 100180716: large subunit ribosomal protein L31e [K02910]
* rl32 (445690): large subunit ribosomal protein L32e [K02912]
* 100185340: large subunit ribosomal protein L34 [K02914]
* 100175738: large subunit ribosomal protein L34e [K02915]
* 100177123: large subunit ribosomal protein L35 [K02916]
* r35a (445687): large subunit ribosomal protein L35Ae [K02917]
* 100179536: large subunit ribosomal protein L35e [K02918]
* 100180699: large subunit ribosomal protein L36e [K02920]
* 100177458: large subunit ribosomal protein L37Ae [K02921]
* 100186672: large subunit ribosomal protein L38e [K02923]
* 100177118: large subunit ribosomal protein L3e [K02925]
* 100175768: large subunit ribosomal protein L4 [K02926]
* 100185384: ubiquitin-large subunit ribosomal protein L40e [K02927]
* 100180220: large subunit ribosomal protein L44e [K02929]
* 100181121: large subunit ribosomal protein L4e [K02930]
* 100186763: 60S ribosomal protein L5 [K02932]
* 100186361: large subunit ribosomal protein L6e [K02934]
* 100183429: large subunit ribosomal protein L7/L12 [K02935]
* 100186345: large subunit ribosomal protein L7Ae [K02936]
* 101242128: large subunit ribosomal protein L7e [K02937]
* 100185367: 60S ribosomal protein L8 [K02938]
* 101243097: 60S ribosomal protein L8-like [K02938]
* 100177652: large subunit ribosomal protein L9e [K02940]
* 100180640: large subunit ribosomal protein LP0 [K02941]
* 100176933: large subunit ribosomal protein LP1 [K02942]
* 100175178: small subunit ribosomal protein S10 [K02946]
* 100175151: small subunit ribosomal protein S10e [K02947]
* 101242937: small subunit ribosomal protein S11 [K02948]
* 100185869: small subunit ribosomal protein S11e [K02949]
* 100182431: small subunit ribosomal protein S12 [K02950]
* 100184468: small subunit ribosomal protein S12e [K02951]
* rps13 (445688): small subunit ribosomal protein S13e [K02953]
* 104266667: small subunit ribosomal protein S14 [K02954]
* 100178199: small subunit ribosomal protein S14e [K02955]
* 100180232: small subunit ribosomal protein S15 [K02956]
* 100180346: small subunit ribosomal protein S15Ae [K02957]
* 100183019: small subunit ribosomal protein S15e [K02958]
* 100186308: small subunit ribosomal protein S16e [K02960]
* 100184002: small subunit ribosomal protein S17 [K02961]
* 100176113: small subunit ribosomal protein S18 [K02963]
* 100182116: small subunit ribosomal protein S18e [K02964]
* 100186249: small subunit ribosomal protein S19e [K02966]
* 100178663: small subunit ribosomal protein S2 [K02967]
* 100184559: small subunit ribosomal protein S20e [K02969]
* rs23 (445689): small subunit ribosomal protein S23e [K02973]
* 100187034: small subunit ribosomal protein S24e [K02974]
* 100180455: small subunit ribosomal protein S26e [K02976]
* r27a (445685): ubiquitin-small subunit ribosomal protein S27Ae [K02977]
* 100178561: small subunit ribosomal protein S2e [K02981]
* 100180815: small subunit ribosomal protein S30e [K02983]
* 100183027: small subunit ribosomal protein S3Ae [K02984]
* 100176033: small subunit ribosomal protein S3e [K02985]
* 100182042: small subunit ribosomal protein S4e [K02987]
* 100183191: small subunit ribosomal protein S5 [K02988]
* 100186730: small subunit ribosomal protein S5e [K02989]
* 100181712: small subunit ribosomal protein S6e [K02991]
* 100184336: small subunit ribosomal protein S7 [K02992]
* 100177158: small subunit ribosomal protein S7e [K02993]
* 100183477: small subunit ribosomal protein S8e [K02995]
* 100184857: small subunit ribosomal protein S9e [K02997]
* 100184655: small subunit ribosomal protein SAe [K02998]
* 100179473: guanine nucleotide-binding protein subunit beta-2-like 1 protein [K14753]
* 100176514: peptidyl-tRNA hydrolase ICT1, mitochondrial [K15033; EC 3.1.1.29]
* 100183210: small subunit ribosomal protein S18b, mitochondrial [K16174]
* 100185126: aurora kinase A-interacting protein (small subunit ribosomal protein S38) [K16830]
* 100175906: small subunit ribosomal protein S22 [K17401]
* 100180533: small subunit ribosomal protein S23 [K17402]
* 100182378: small subunit ribosomal protein S24 [K17403]
* 100184321: small subunit ribosomal protein S25 [K17404]
* 100182539: small subunit ribosomal protein S26 [K17405]
* 100175403: small subunit ribosomal protein S27 [K17406]
* 100185161: small subunit ribosomal protein S29 [K17408]
* 100181661: small subunit ribosomal protein S30 [K17409]
* 100178207: small subunit ribosomal protein S31 [K17410]
* 113475371: small subunit ribosomal protein S33 [K17411]
* 100182579: small subunit ribosomal protein S34 [K17412]
* 101242304: small subunit ribosomal protein S35 [K17413]
* 100186298: large subunit ribosomal protein L37 [K17418]
* 100176930: large subunit ribosomal protein L38 [K17419]
* 100178119: large subunit ribosomal protein L39 [K17420]
* 100185051: large subunit ribosomal protein L41 [K17422]
* 100185621: large subunit ribosomal protein L42 [K17423]
* 104265492: large subunit ribosomal protein L43 [K17424]
* 100182692: large subunit ribosomal protein L46 [K17427]
* 108949611: large subunit ribosomal protein L47 [K17428]
* 100178668: large subunit ribosomal protein L48 [K17429]
* 100179051: large subunit ribosomal protein L49 [K17430]
* 104266662: large subunit ribosomal protein L51 [K17432]
* 101242351: large subunit ribosomal protein L53 [K17434]
* 100185381: large subunit ribosomal protein L54 [K17435]
* 100178671: large subunit ribosomal protein L55 [K17436]
* 100179249: pentatricopeptide repeat domain-containing protein 3 (small subunit ribosomal protein S39) [K17659]

Name of this pathway: Ribosome - Ciona intestinalis (yellow sea squirt)
KEGG pathway cin03010
Class: Genetic Information Processing > Translation
